A KEGG organism pathway
Organism: Tunicatimonas pelagia (Prokaryotes > Bacteria > Bacteroidota > Tunicatimonas)
Projected from a reference pathway through KEGG orthologs, so not all of it need apply to this organism.

Reactions:
- 3-Amino-2-oxopropyl phosphate => Pyridoxine phosphate. 3-Amino-2-oxopropyl phosphate + 1-Deoxy-D-xylulose 5-phosphate <=> Pyridoxine phosphate + Orthophosphate + 2 H2O (R05838, EC 2.6.99.2). Catalysed by pyridoxine 5-phosphate synthase: P0M28_06225.
- Pyridoxine phosphate => Pyridoxal phosphate. Pyridoxine phosphate + Oxygen <=> Hydrogen peroxide + Pyridoxal phosphate (R00278, EC 1.4.3.5). Catalysed by pyridoxamine 5'-phosphate oxidase: pdxH (P0M28_18825), P0M28_25985.
- O-Phospho-4-hydroxy-L-threonine => 4-Hydroxy-L-threonine. O-Phospho-4-hydroxy-L-threonine + H2O <=> 4-Hydroxy-L-threonine + Orthophosphate (R05086, EC 4.2.3.1). Catalysed by threonine synthase: thrC (P0M28_14970).
- Pyridoxine <=> Pyridoxal. Pyridoxine + Oxygen <=> Pyridoxal + Hydrogen peroxide (R01711, EC 1.4.3.5). Catalysed by pyridoxamine 5'-phosphate oxidase: pdxH, P0M28_25985.
- Pyridoxamine phosphate => Pyridoxal phosphate. Pyridoxamine phosphate + H2O + Oxygen <=> Pyridoxal phosphate + Ammonia + Hydrogen peroxide (R00277, EC 1.4.3.5). Catalysed by pyridoxamine 5'-phosphate oxidase: pdxH, P0M28_25985.
- Pyridoxamine <=> Pyridoxal. Pyridoxamine + H2O + Oxygen <=> Pyridoxal + Ammonia + Hydrogen peroxide (R01710, EC 1.4.3.5). Catalysed by pyridoxamine 5'-phosphate oxidase: pdxH, P0M28_25985.

This pathway is Vitamin B6 metabolism - Tunicatimonas pelagia.
KEGG pathway tpel00750
Class: Metabolism > Metabolism of cofactors and vitamins
